A KEGG organism pathway
Organism: Kitasatospora dryopteridis KL5 (Prokaryotes > Bacteria > Actinomycetota > Kitasatosporales)
The steps and any description are KEGG's general ones. This genome's genes are matched to them by orthology.
Only part of this genome's gene assignments is listed here.

## Genes
* secG (ACQ614_25260): preprotein translocase subunit SecG [K03075]

The pathway described above: Quorum sensing - Kitasatospora dryopteridis KL5
KEGG pathway kdr02024
Class: Cellular Processes > Cellular community - prokaryotes
